Organism: Brassica oleracea
Source: MapMan bin assignment (PLAZA 5.0)

Component RINGLET/RLT (3):
BolC7t43215H, BolC3t19784H, BolC5t31459H

Component ARID5 (2):
BolC3t19092H, BolSC21t60256H

Component FHA (2):
BolC5t34665H BolC9t53416H

MapMan bin: Chromatin organisation > nucleosome remodeling > ISWI chromatin remodeling complexes > ISWI-CRA complex
Identifier: 12.4.2.3
Parent bin: Chromatin organisation > nucleosome remodeling > ISWI chromatin remodeling complexes
Child terms with annotated genes: Chromatin organisation > nucleosome remodeling > ISWI chromatin remodeling complexes > ISWI-CRA complex > component RINGLET/RLT (3); Chromatin organisation > nucleosome remodeling > ISWI chromatin remodeling complexes > ISWI-CRA complex > component ARID5 (2); Chromatin organisation > nucleosome remodeling > ISWI chromatin remodeling complexes > ISWI-CRA complex > component FHA (2)
